Hemostasis

Organism: Xenopus tropicalis
Source: Reactome R-XTR-109582; GO: blood coagulation (GO:0007596)

Inferred computationally, by protein orthology, from the curated human pathway; names of forms and residue numbers follow that pathway's proteins.

Evidence (PubMed): 11604561, 10798271, 12411949

Child pathways:
- Factors involved in megakaryocyte development and platelet production
- Dissolution of Fibrin Clot
- Coagulation pathway
- Cell surface interactions at the vascular wall
- Platelet Adhesion to exposed collagen
- Platelet homeostasis
- Platelet activation, signaling and aggregation

Genes (sub-pathways included) (337): 5852, 6458, 6469, 6470, 6570, 6591, A0A6I8PNV7, A0A6I8PVG1, A0A6I8PWH6, A0A6I8SKR5, A0A803J6T2, A0A803KA15, A0A803KAU8, LOC101732140, LOC116410485, LOC116412429, a2mb, aamp, abcc4, abhd12, abhd6, actg1, actn1, actn2, actn4, adra2a, adra2b, adra2c, agrn, ahsg, ak3, akap10, alb, aldoa, angpt1, angpt2, ano5, ano6, anxa5, apbb1ip, apoa1, apoh, apool, app, arrb1, arrb2, atp1b1, atp1b2, atp1b3, atp2a1, atp2a3, atp2b1, atp2b2, atp2b3, bsg, cav1, cd109, cd36, cd44, cd63, cd9, cdc42, ceacam19lm, ceacam20, ceacam8, ceacam8l, cenpe, cfd, chid1, clu, csk, ctsw, dagla, daglb, dgka, dgkb, dgkd, dgke, dgkh, dgki, dgkk, dgkq, dgkz, dock1, dock11, dock2, dock3, dock4, dock5, dock7, dock8, dok2, ecm1, egf, ehd1, ehd2, ehd3, endod1, epcam, f10, f11r, f12, f13a1, f13b, f2, f2r, f2rl2, f2rl3, f3, f7, f9, fermt3, fetub, fgr, flna, fn1, fyn, gas6, gata1, gata2, gata3, gata4, gata5, gata6, glg1, gna11, gna13, gna14, gnai1, gnai2, gnai3, gnaq, gnat1, gnb1, gnb3, gnb4, gnb5, gng10, gng12, gng3, gng4, gng7, gngt1, gp1bb, gpc1, gpc2, gpc3, gpc4, gpc6, grb2, grb7, gtpbp2, habp4, hdac1, hdac2, hgf, hmcn1, hmg20b, hrg, igf1, igf2, irag1, itga2b, itga3, itga4, itga5, itga6, itgb1, itgb3, itih4, itpk1, itpr1, itpr2, itpr3, jak2, jam2, jam3, kdm1a, kif11, kif20a, kif22, kif23, kif26a, kif26b, kif4a, kif6, kif9, klkb1, kng1, lamp2, lcp2, lefty1, lhfpl2, lima1, limd2, lrrc3c, lyn, maff, mafk, mag, manf, mapk1, mapk14, mertk, mfn1, mfn2, mgll, mmp1, mmrn1, nfe2, nhlrc2, nsmce3, p2rx1, p2rx4, p2rx5, p2rx7, p2ry1, p2ry12, pafah2, pcdh7, pcyox1l, pde10a, pde1a, pde1b, pde5a, pde9al, pdgfb, pdpk1, phactr2, pik3ca, pik3cb, pik3cg, pik3r1, pik3r2, pik3r3, pik3r5, pik3r6, pla2g4a, plat, plcg2, plek, plg, ppif, ppil2, prkaca, prkar1a, prkar1b, prkar2a, prkar2b, prkcb, prkcd, prkcg, prkg2, proc, pros1, proz, ptgir, ptpn1, ptpn11, qsox1, rac2, racgap1, raf1, rap1b, rapgef3, rapgef4, rarres2, rasgrp1, rasgrp2, rbsn, rcor1, rhoa, rhog, sccpdh, scg3, sdc1, sdc2, sdc3, selp, serpina1, serpina10, serpina3, serpina3m, serpinc1, serpind1, serpine1, serpine2, sh2b2, sh2b3, slc16a1, slc3a2, slc7a10, slc7a11, slc7a5, slc7a6, slc7a7, slc7a8, slc7a9, slc8a1, slc8a2, slc8a3, smpd1, sod1, sos1, sparc, src, sri, stx4, stxbp2, stxbp3, syk, sytl4, tagln2, tbxa2r, tek, tgfb1, tgfb2, thbs1, timp1, timp3, tln1, tmsb4x, tor4a, trpc3, trpc6, tuba4a, vav1, vav3, vegfa, vegfb, vegfd, vti1b, vwf, ywhaz, zfpm1, zfpm2, zmiz1